Organism: Aliiroseovarius sediminilitoris. Proteins placed by automatic annotation (unreviewed entries).

Sub-pathway: sn-glycerol 3-phosphate from glycerol
Step 1 of 1: glycerol kinase (EC 2.7.1.30). Genes: glpK (SAMN05444851_3327, A0A1I0RAH9)
  glycerol + ATP = sn-glycerol 3-phosphate + ADP + H(+) [RHEA:21644]

Pathway: glycerol degradation via glycerol kinase pathway (polyol metabolism) in Aliiroseovarius sediminilitoris.
